Organism: Equus caballus

Receptors in cell-cell communication lists:
1. ADAM11: listed by ConnectomeDB2025; inferred from the human pair; PMID 18974846, 20220021
2. ADAM22: listed by ConnectomeDB2025; inferred from the human pair; PMID 18974846, 20220021
3. ADAM23: listed by ConnectomeDB2025; inferred from the human pair; PMID 18974846, 20220021

Ligand: LGI4